Organism: Spirosoma telluris. Proteins placed by automatic annotation (unreviewed entries).

Sub-pathway: FAD from FMN
Step 1 of 1: FAD synthase (EC 2.7.7.2); riboflavin kinase (EC 2.7.1.26). Genes: HMF3257_34885 (A0A327NRK6)
  FMN + ATP + H(+) = FAD + diphosphate [RHEA:17237]
  riboflavin + ATP = FMN + ADP + H(+) [RHEA:14357]

Pathway: FAD biosynthesis (cofactor biosynthesis) in Spirosoma telluris.
